Target: Rflna
Organism: Mus musculus (translated from human by orthology)
Evidence: text mining, prediction, high-throughput screens or automatic expansion of pathway diagrams; not curated as such by hand
Identifier: Q7TS73
Protein name: Refilin-A

Text-mined or predicted regulation:
Transcription factors without a cited paper, each regulates transcription of Rflna: Cbx2, Hoxa9 [ReMap, DoRothEA confidence D]; Cebpa, Ctcf, Esr1, Fos, Gata2, Gata3, Hnf4a, Mitf, Prdm14, Tfap2c, Tp53 [PAZAR, DoRothEA confidence D]; Egr1 [HOCOMOCO, JASPAR, PAZAR, DoRothEA confidence C]; Foxa1 [HOCOMOCO, PAZAR, DoRothEA confidence C]